L-methionine biosynthesis via salvage pathway in Paenibacillus albiflavus

Class: Amino-acid biosynthesis. Proteins placed by automatic annotation (unreviewed entries).

Sub-pathway: L-methionine from S-methyl-5-thio-alpha-D-ribose 1-phosphate
Step 1 of 6: S-methyl-5-thioribose-1-phosphate isomerase (EC 5.3.1.23). Genes: mtnA (E0485_06755, A0A4V2WPC0)
  5-(methylsulfanyl)-alpha-D-ribose 1-phosphate = 5-(methylsulfanyl)-D-ribulose 1-phosphate [RHEA:19989]
Step 2 of 6: methylthioribulose 1-phosphate dehydratase (EC 4.2.1.109). Genes: mtnB (E0485_02505, A0A4R4EMS7)
  5-(methylsulfanyl)-D-ribulose 1-phosphate = 5-methylsulfanyl-2,3-dioxopentyl phosphate + H2O [RHEA:15549]
Step 4 of 6: 2-hydroxy-3-keto-5-methylthiopentenyl-1-phosphate phosphatase (EC 3.1.3.87). Genes: mtnX (E0485_02500, A0A4R4ELL6)
  2-hydroxy-5-methylsulfanyl-3-oxopent-1-enyl phosphate + H2O = 1,2-dihydroxy-5-(methylsulfanyl)pent-1-en-3-one + phosphate [RHEA:14481]
Step 5 of 6: acireductone dioxygenase (Ni(2+)-requiring) (EC 1.13.11.53); acireductone dioxygenase (Fe(2+)-requiring) (EC 1.13.11.54). Genes: mtnD (E0485_01825, A0A4R4ELB6)
  1,2-dihydroxy-5-(methylsulfanyl)pent-1-en-3-one + O2 = 3-(methylsulfanyl)propanoate + CO + formate + 2 H(+) [RHEA:14161]
  1,2-dihydroxy-5-(methylsulfanyl)pent-1-en-3-one + O2 = 4-methylsulfanyl-2-oxobutanoate + formate + 2 H(+) [RHEA:24504]

Not placed at a step:
Other members. Genes: E0485_06255 (A0A4R4EHB3)
